L-methionine biosynthesis via salvage pathway in Bugula neritina

Class: Amino-acid biosynthesis. Proteins placed by automatic annotation (unreviewed entries).

Sub-pathway: S-methyl-5-thio-alpha-D-ribose 1-phosphate from S-methyl-5'-thioadenosine (phosphorylase route)
Step 1 of 1: S-methyl-5'-thioadenosine phosphorylase (EC 2.4.2.28). Genes: EB796_012964 (A0A7J7JQU2)
  S-methyl-5'-thioadenosine + phosphate = 5-(methylsulfanyl)-alpha-D-ribose 1-phosphate + adenine [RHEA:11852]

Sub-pathway: L-methionine from S-methyl-5-thio-alpha-D-ribose 1-phosphate
Step 1 of 6: S-methyl-5-thioribose-1-phosphate isomerase (EC 5.3.1.23). Genes: EB796_024099 (A0A7J7IWK1)
  5-(methylsulfanyl)-alpha-D-ribose 1-phosphate = 5-(methylsulfanyl)-D-ribulose 1-phosphate [RHEA:19989]
Step 2 of 6: methylthioribulose 1-phosphate dehydratase (EC 4.2.1.109). Genes: EB796_005831 (A0A7J7KDD0)
  5-(methylsulfanyl)-D-ribulose 1-phosphate = 5-methylsulfanyl-2,3-dioxopentyl phosphate + H2O [RHEA:15549]
